Pelo
Organism: Mus musculus (translated from human by orthology)
Identifier: Q80X73
Protein name: Protein pelota homolog

Regulation collected from pathway and interaction resources:
1. Myc (Myc proto-oncogene protein) activates Pelo [SPIKE; PMID 17093053]
2. Sp1 induces transcription of Pelo [TRRUST, DoRothEA confidence D; PMID 17669516]
3. Binding partners, no direction known: Hbs1l [HINT, HuRI, IntAct; PMID 27863242, 31515488, 32296183]; Lmo3 [HuRI, IntAct; PMID 32296183, 32814053]